Gluconeogenesis in Acidiferrobacter thiooxydans

Class: Carbohydrate biosynthesis. Proteins placed by automatic annotation (unreviewed entries).

Member: pyruvate, water dikinase (EC 2.7.9.2). Genes: C4900_06885 (A0A368HJ56)
  pyruvate + ATP + H2O = phosphoenolpyruvate + AMP + phosphate + 2 H(+) [RHEA:11364]
Member: glucose-6-phosphate isomerase (EC 5.3.1.9). Genes: pgi (C4900_08175, A0A368HBY7)
  alpha-D-glucose 6-phosphate = beta-D-fructose 6-phosphate [RHEA:11816]
Member: triose-phosphate isomerase (EC 5.3.1.1). Genes: tpiA (C4900_11865, A0A368HDI0)
  D-glyceraldehyde 3-phosphate = dihydroxyacetone phosphate [RHEA:18585]
